Enterobactin biosynthesis in Janthinobacterium agaricidamnosum NBRC 102515 = DSM 9628

Class: Siderophore biosynthesis. Proteins placed by automatic annotation (unreviewed entries).

Member. Genes: GJA_2751 (W0V7X7)
  apo-[aryl-carrier protein] + CoA = holo-[aryl-carrier protein] + adenosine 3',5'-bisphosphate + H(+) [RHEA:48404]
  apo-[peptidyl-carrier protein] + CoA = holo-[peptidyl-carrier protein] + adenosine 3',5'-bisphosphate + H(+) [RHEA:46228]
